One subsystem of AGORA2 Alkalibaculum bacchi DSM 22112 Ga0244545 101, a genome-scale metabolic model of Alkalibaculum bacchi DSM 22112 Ga0244545 101, version 2.01: 38 reactions and 24 genes.

1. Adenylate Kinase, EC 2.7.4.3
   AMP + ATP <=> 2 ADP  (cytosol)
   Genes: DES36_RS04230
   Rhea 12976; KEGG R00127; MetaNetX MNXR95450

2. adenylate kinase (dTTP)
   AMP + dTTP <=> ADP + dTDP  (cytosol)

3. Adentylate Kinase (GTP), EC 2.7.4.10, 2.7.4.4
   AMP + GTP <=> ADP + GDP  (cytosol)
   MetaNetX MNXR95452

4. ADPribose Diphosphatase, EC 3.6.1.13
   ADPribose + Water => AMP + 2 proton + alpha-D-Ribose 5-phosphate  (cytosol)
   Genes: DES36_RS10170
   MetaNetX MNXR95480

5. Adenylosuccinate Synthase, EC 6.3.4.4
   L-aspartate + GTP + IMP => N6-(1,2-Dicarboxyethyl)-AMP + GDP + 2 proton + hydrogenphosphate  (cytosol)
   Genes: DES36_RS12830
   Rhea 15756; KEGG R01135; MetaNetX MNXR95495

6. 3, 5-Bisphosphate Nucleotidase, EC 3.1.3.7, 3.1.3.97
   Water + adenosine 3,5-bismonophosphate(4-) => AMP + hydrogenphosphate  (cytosol)
   Rhea 10043; KEGG R00188; MetaNetX MNXR96321

7. ATPcytidine 5-Phosphotransferase, EC 2.7.1.213, 2.7.1.48
   ATP + Cytidine => ADP + CMP + proton  (cytosol)
   Genes: DES36_RS08465
   Rhea 24677; KEGG R00513; MetaNetX MNXR97041

8. cytidine kinase (GTP), EC 2.7.1.213, 2.7.1.48
   Cytidine + GTP => CMP + GDP + proton  (cytosol)
   Genes: DES36_RS08465
   Rhea 28165; KEGG R00517; MetaNetX MNXR97042

9. ITPcytidine 5-phosphotransferase, EC 2.7.4.14
   Cytidine + ITP(3-) => CMP + proton + IDP(3-)  (cytosol)
   Genes: DES36_RS10250
   MetaNetX MNXR73711

10. Cytidylate Kinase (CMP), EC 2.7.4.14, 2.7.4.25
   ATP + CMP <=> ADP + CDP  (cytosol)
   Genes: DES36_RS10250
   Rhea 11603; KEGG R00512; MetaNetX MNXR97047

11. adenylate kinase (CTP)
   AMP + CTP <=> ADP + CDP  (cytosol)

12. Cytidylate Kinase (dCMP), EC 2.7.4.13, 2.7.4.14, 2.7.4.25
   ATP + dCMP <=> ADP + dCDP  (cytosol)
   Genes: DES36_RS10250
   Rhea 25097; KEGG R01665; MetaNetX MNXR97053

13. Deoxyguanylate Kinase (dGMP:ATP), EC 2.7.4.12, 2.7.4.13, 2.7.4.8
   ATP + dGMP <=> ADP + dGDP  (cytosol)
   Genes: DES36_RS02965
   Rhea 12700; KEGG R02090; MetaNetX MNXR97320

14. DTMP Kinase, EC 2.7.4.12, 2.7.4.13, 2.7.4.9
   ATP + dTMP => ADP + dTDP  (cytosol)
   Genes: DES36_RS09980
   Rhea 13520; KEGG R02094; MetaNetX MNXR97804

15. Deoxyuridine Phosphorylase, EC 2.4.2.1, 2.4.2.2, 2.4.2.3, 2.4.2.4
   Deoxyuridine + hydrogenphosphate <=> 2-Deoxy-D-ribose 1-phosphate + uracil  (cytosol)
   Genes: (DES36_RS09010 or DES36_RS11905) or DES36_RS01750
   Rhea 22827; KEGG R02484; MetaNetX MNXR97818

16. IMP Dehydrogenase, EC 1.1.1.205
   Water + IMP + Nicotinamide adenine dinucleotide => proton + Nicotinamide adenine dinucleotide - reduced + Xanthosine 5-phosphate  (cytosol)
   Genes: DES36_RS13120 or DES36_RS00360
   Rhea 11711; KEGG R01130; MetaNetX MNXR100830

17. GMP Synthase, EC 6.3.5.2
   ATP + L-glutamine + Water + Xanthosine 5-phosphate => AMP + L-glutamate + GMP + 2 proton + Diphosphate  (cytosol)
   Genes: DES36_RS12820 or DES36_RS00340 or DES36_RS07985
   Rhea 11683; KEGG R01231; MetaNetX MNXR100384

18. Guanylate Kinase (GMP:ATP), EC 2.7.4.8
   ATP + GMP <=> ADP + GDP  (cytosol)
   Genes: DES36_RS02965
   Rhea 20783; KEGG R00332; MetaNetX MNXR100144

19. guanylate kinase (GMPdATP), EC 2.7.4.8
   dATP + GMP <=> dADP + GDP  (cytosol)
   Genes: DES36_RS02965
   MetaNetX MNXR69139

20. ATP:AMP Phosphotransferase Ec:2.7.4.11
   ATP + dAMP(2-) <=> ADP + dADP  (cytosol)
   Genes: DES36_RS04230
   MetaNetX MNXR68634

21. 5-Nucleotidase (AMP), EC 3.1.3.5
   AMP + Water => Adenosine + hydrogenphosphate  (cytosol)
   Rhea 29378; KEGG R00183; MetaNetX MNXR102037

22. Purine-Nucleoside Phosphorylase (Adenosine), EC 2.4.2.1
   Adenosine + hydrogenphosphate <=> Adenine + alpha-D-Ribose 1-phosphate  (cytosol)
   Genes: DES36_RS09010 or DES36_RS11905
   Rhea 27645; KEGG R01561; MetaNetX MNXR103343

23. adenine deaminase, EC 3.5.4.2
   Adenine + Water + proton => Hypoxanthine + Ammonium  (cytosol)
   Genes: DES36_RS12220
   Rhea 23691; KEGG R01244; MetaNetX MNXR95443

24. hypoxanthine dehydrogenase, EC 1.17.1.4
   Water + Hypoxanthine + Nicotinamide adenine dinucleotide => proton + Nicotinamide adenine dinucleotide - reduced + Xanthine  (cytosol)
   Genes: DES36_RS06150 or (DES36_RS11185 or DES36_RS06150)
   Rhea 24673; KEGG R01768; MetaNetX MNXR100747

25. Purine-Nucleoside Phosphorylase (Xanthosine), EC 2.4.2.-, 2.4.2.1
   hydrogenphosphate + xanthosine <=> alpha-D-Ribose 1-phosphate + Xanthine  (cytosol)
   Genes: DES36_RS09010 or DES36_RS11905
   Rhea 27641; KEGG R02297; MetaNetX MNXR103349

26. ribonucleoside-triphosphate reductase (ATP), EC 1.17.4.2
   ATP + Reduced thioredoxin => dATP + Water + Oxidized thioredoxin  (cytosol)
   Genes: DES36_RS03600
   KEGG R02014; MetaNetX MNXR104070

27. ribonucleoside-triphosphate reductase (GTP), EC 1.17.4.2
   GTP + Reduced thioredoxin => dGTP + Water + Oxidized thioredoxin  (cytosol)
   Genes: DES36_RS03600
   KEGG R02020; MetaNetX MNXR104073

28. Nucleoside triphosphate tripolyhydrolase, EC 3.1.5.1
   dGTP + Water => Deoxyguanosine + triphosphate(5-)  (cytosol)
   Genes: DES36_RS01605
   MetaNetX MNXR69563

29. adenylate kinase (Inorganic triphosphate), EC 2.7.4.3
   AMP + triphosphate(5-) <=> ADP + Diphosphate  (cytosol)
   Genes: DES36_RS04230
   MetaNetX MNXR480

30. Sulfate Adenylyltransferase, EC 2.7.7.4
   ATP + proton + sulfate => 5-adenylyl sulfate(2-) + Diphosphate  (cytosol)
   Genes: DES36_RS10755 or DES36_RS10760
   KEGG R00529; MetaNetX MNXR104240

31. Adenylyl-Sulfate Kinase, EC 2.7.1.25
   5-adenylyl sulfate(2-) + ATP => ADP + proton + Phosphoadenosine phosphosulfate  (cytosol)
   Genes: DES36_RS10760
   Rhea 24155; KEGG R00509; MetaNetX MNXR95159

32. UMP Kinase, EC 2.7.4.14, 2.7.4.22, 2.7.4.4
   ATP + UMP <=> ADP + UDP  (cytosol)
   KEGG R00158; MetaNetX MNXR105118

33. CTP Synthase (NH3), EC 6.3.4.2
   ATP + Ammonium + UTP => ADP + CTP + 2 proton + hydrogenphosphate  (cytosol)
   Genes: DES36_RS09065
   Rhea 16600; KEGG R00571; MetaNetX MNXR96944

34. dCTP deaminase, EC 3.5.4.13
   CTP + Water + proton => Ammonium + UTP  (cytosol)
   Genes: DES36_RS03305
   MetaNetX MNXR82167

35. UTPcytidine 5-phosphotransferase, EC 2.7.1.48
   Cytidine + UTP => CMP + proton + UDP  (cytosol)
   Genes: DES36_RS08465
   MetaNetX MNXR73672

36. ribonucleoside-triphosphate reductase (UTP), EC 1.17.4.2
   Reduced thioredoxin + UTP => dUTP + Water + Oxidized thioredoxin  (cytosol)
   Genes: DES36_RS03600
   KEGG R02023; MetaNetX MNXR104079

37. ribonucleoside-triphosphate reductase (CTP), EC 1.17.4.2
   CTP + Reduced thioredoxin => dCTP + Water + Oxidized thioredoxin  (cytosol)
   Genes: DES36_RS03600
   KEGG R02022; MetaNetX MNXR104076

38. dCTP deaminase, EC 3.5.4.13
   dCTP + Water + proton => dUTP + Ammonium  (cytosol)
   Genes: DES36_RS03305
   Rhea 22683; KEGG R02325; MetaNetX MNXR97201

Genes: DES36_RS12220, DES36_RS04230, DES36_RS10170, DES36_RS10760, DES36_RS12830, DES36_RS09065, DES36_RS08465, DES36_RS10250, DES36_RS03305, DES36_RS02965, DES36_RS09980, DES36_RS09010, DES36_RS11905, DES36_RS01750, DES36_RS12820, DES36_RS00340, DES36_RS07985, DES36_RS06150, DES36_RS11185, DES36_RS13120, DES36_RS00360, DES36_RS01605, DES36_RS03600, DES36_RS10755

Subsystem: Nucleotide interconversion